Organism: Bathymodiolus thermophilus thioautotrophic gill symbiont. Proteins placed by automatic annotation (unreviewed entries).

Sub-pathway: L-tryptophan from chorismate
Step 1 of 5: anthranilate synthase (EC 4.1.3.27). Genes: trpE (THERMOS_144, A0A8H8XAF2)
  chorismate + L-glutamine = anthranilate + pyruvate + L-glutamate + H(+) [RHEA:21732]
Step 2 of 5: anthranilate phosphoribosyltransferase (EC 2.4.2.18). Genes: trpD (THERMOS_629, A0A8H9CGZ4)
  N-(5-phospho-beta-D-ribosyl)anthranilate + diphosphate = 5-phospho-alpha-D-ribose 1-diphosphate + anthranilate [RHEA:11768]
Step 3 of 5: phosphoribosylanthranilate isomerase (EC 5.3.1.24). Genes: trpF (THERMOS_277, A0A8H8XBU3)
  N-(5-phospho-beta-D-ribosyl)anthranilate = 1-(2-carboxyphenylamino)-1-deoxy-D-ribulose 5-phosphate [RHEA:21540]
Step 4 of 5: indole-3-glycerol-phosphate synthase (EC 4.1.1.48). Genes: trpC (THERMOS_1949, A0A8H9CIC1)
  1-(2-carboxyphenylamino)-1-deoxy-D-ribulose 5-phosphate + H(+) = (1S,2R)-1-C-(indol-3-yl)glycerol 3-phosphate + CO2 + H2O [RHEA:23476]
Step 5 of 5: tryptophan synthase (EC 4.2.1.20). Genes: trpA (THERMOS_261, A0A1J5UML6), trpB (THERMOS_275, A0A8H8XAD8)
  (1S,2R)-1-C-(indol-3-yl)glycerol 3-phosphate + L-serine = D-glyceraldehyde 3-phosphate + L-tryptophan + H2O [RHEA:10532]

Pathway: L-tryptophan biosynthesis (amino-acid biosynthesis) in Bathymodiolus thermophilus thioautotrophic gill symbiont.
